Organism: Spirodela polyrhiza
Source: MapMan bin assignment (PLAZA 5.0)

Biosynthesis (20):
Spipo13G0030200, Spipo28G0017100, Spipo27G0013500, Spipo3G0074600, Spipo3G0074300, Spipo3G0074800, Spipo3G0074100, Spipo3G0074700, Spipo12G0052100, Spipo3G0075100, Spipo27G0013700, Spipo31G0013300, Spipo17G0019700, Spipo0G0080000, Spipo6G0019300, Spipo3G0109900, Spipo3G0028700, Spipo1G0014600, Spipo27G0014000, Spipo3G0075200

Modification and degradation (5):
Spipo32G0007300, Spipo9G0044100, Spipo2G0093600, Spipo8G0061700, Spipo17G0034400

MapMan bin: Cell wall organisation > hemicellulose > xyloglucan
Identifier: 21.2.1
Parent bin: Cell wall organisation > hemicellulose
Child terms with annotated genes: Cell wall organisation > hemicellulose > xyloglucan > biosynthesis (20); Cell wall organisation > hemicellulose > xyloglucan > modification and degradation (5)
